A KEGG organism pathway
Organism: Mycobacterium liflandii (Prokaryotes > Bacteria > Actinomycetota > Mycobacterium)
The steps and any description are KEGG's general ones. This genome's genes are matched to them by orthology.

## Reactions
* Homogentisate => 4-Maleylacetoacetate. Homogentisate + Oxygen <=> 4-Maleylacetoacetate (R02519, EC 1.13.11.5). Catalysed by homogentisate 1,2-dioxygenase: MULP_01610.
* Acrylamide => Acrylic acid. Acrylic acid + Ammonia <=> Acrylamide + H2O (R05551, EC 3.5.1.4). Catalysed by amidase: gatA_1 (MULP_01052), amiD (MULP_01103), amiC (MULP_01979), MULP_02521, amiC_1 (MULP_03824), amiA2 (MULP_03921), amiB2 (MULP_04347), amiC_2 (MULP_05200).
* 2-Phenylacetamide => Phenylacetic acid. 2-Phenylacetamide + H2O <=> Phenylacetic acid + Ammonia (R02540, EC 3.5.1.4). Catalysed by amidase: gatA_1, amiD, amiC, MULP_02521, amiC_1, amiA2, amiB2, amiC_2.
* Phenylacetonitrile => Phenylacetic acid. Phenylacetonitrile + 2 H2O <=> Phenylacetic acid + Ammonia (R07855, EC 3.5.5.1). Catalysed by nitrilase: MULP_00986.

Name of this pathway: Styrene degradation - Mycobacterium liflandii
KEGG pathway mli00643
Class: Metabolism > Xenobiotics biodegradation and metabolism
